Quorum sensing - Staphylococcus saccharolyticus
KEGG pathway ssac02024
Organism: Staphylococcus saccharolyticus (Prokaryotes > Bacteria > Bacilli > Staphylococcus)
Projected from a reference pathway through KEGG orthologs, so not all of it need apply to this organism.
Class: Cellular Processes > Cellular community - prokaryotes

Quorum sensing (QS) is a regulatory system that allows bacteria to share information about cell density and adjust gene expression accordingly. All QS bacteria produce and release chemical signal molecules called autoinducers (AIs) that increase in concentration as a function of cell density. The most commonly studied AIs belong to one of the following three categories: acylated homoserine lactones, also referred to as AI-1, used by Gram-negative bacteria; peptide signals, used by Gram-positive bacteria; and AI-2, used by both Gram-negative and Gram-positive bacteria. QS can be divided into at least 4 steps: production of AIs by the bacterial cell; release of AIs, either actively or passively, into the surrounding environment; recognition of AIs by specific receptors; and leading to changes in gene regulation once they exceed a threshold concentration. The processes controlled by QS include virulence, competence, conjugation, antibiotic production, motility, sporulation, and biofilm formation.

## Interactions and regulation (reference wiring, genes placed by orthology)
Key: -> activation, -| inhibition, => induced expression, =| repressed expression, --- binding, -+- dissociation, ..> indirect effect, -/- lost interaction, ... state change.
I6I31_00230 [agrD] is linked to I6I31_00235 [agrC] via AIP-1/AIP-2/AIP-3
I6I31_00235 [agrC] -> I6I31_00240 [agrA] (phosphorylation)
I6I31_00240 [agrA] => I6I31_00240 [agrA]; I6I31_00235 [agrC]; I6I31_00230 [agrD]; I6I31_00225 [agrB]; I6I31_00220 [hld]; I6I31_03210 [psmB] group (I6I31_03210 [psmB], I6I31_07970 [psmB], I6I31_07975 [psmB], I6I31_07980 [psmB])
I6I31_00705 [luxS] is linked to R-THMF (relation type not given)
I6I31_00225 [agrB] is linked to I6I31_00235 [agrC] via GBAP
I6I31_03700 [nisR] => I6I31_07395 [nisA]; I6I31_07400 [lanB]; I6I31_07405 [lanC]; I6I31_03700 [nisR]

## Genes
I6I31_00705: S-ribosylhomocysteine lyase [K07173; EC 4.4.1.21]
hfq (I6I31_08630): RNA chaperone Hfq [K03666]
I6I31_03815: response regulator transcription factor [K07667]
ribD (I6I31_10840): bifunctional diaminohydroxyphosphoribosylaminopyrimidine deaminase/5-amino-6-(5-phosphoribosylamino)uracil reductase RibD [K11752; EC 3.5.4.26, 1.1.1.193]
I6I31_00230: cyclic lactone autoinducer peptide [K07800]
I6I31_00225: accessory gene regulator AgrB [K07813]
I6I31_00235: GHKL domain-containing protein [K07706; EC 2.7.13.3]
I6I31_00240: response regulator transcription factor [K07707]
I6I31_00220: delta-lysin family phenol-soluble modulin [K11039]
I6I31_03210: beta-class phenol-soluble modulin [K20337]
I6I31_07970: beta-class phenol-soluble modulin [K20337]
I6I31_07975: beta-class phenol-soluble modulin [K20337]
I6I31_07980: beta-class phenol-soluble modulin [K20337]
I6I31_01940: ABC transporter substrate-binding protein [K02035]
I6I31_08990: ABC transporter permease [K02033]
I6I31_08985: ABC transporter permease [K02034]
I6I31_08980: ABC transporter ATP-binding protein [K02031]
I6I31_08975: ABC transporter ATP-binding protein [K02032]
yidC (I6I31_00490): membrane protein insertase YidC [K03217]
yidC (I6I31_02070): membrane protein insertase YidC [K03217]
secDF (I6I31_10220): protein translocase subunit SecDF [K12257]
secE (I6I31_05430): preprotein translocase subunit SecE [K03073]
secG (I6I31_06660): preprotein translocase subunit SecG [K03075]
secY (I6I31_01080): preprotein translocase subunit SecY [K03076]
yajC (I6I31_10225): preprotein translocase subunit YajC [K03210]
secA (I6I31_06515): preprotein translocase subunit SecA [K03070; EC 7.4.2.8]
ftsY (I6I31_08290): signal recognition particle-docking protein FtsY [K03110]
ffh (I6I31_08300): signal recognition particle protein [K03106; EC 3.6.5.4]
sph (I6I31_04300): sphingomyelin phosphodiesterase [K01114; EC 3.1.4.3]
I6I31_07395: gallidermin family lantibiotic [K20482]
I6I31_07400: lantibiotic dehydratase [K20483; EC 3.13.2.4]
I6I31_07405: lanthionine synthetase C family protein [K20484; EC 3.13.2.4]
I6I31_03700: response regulator transcription factor [K20488]
